Multi-process regulation > SnRK1-kinase regulatory system > SnRK1 protein kinase complex > regulatory subunit beta
Ceratophyllum demersum, MapMan bin assignment (PLAZA 5.0)

Identifier: 27.3.1.2
Parent bin: Multi-process regulation > SnRK1-kinase regulatory system > SnRK1 protein kinase complex

Genes assigned to this bin (3):
- CDE08G0356
- CDE08G0246
- CDE02G4068
